Organism: Carassius auratus. Proteins placed by automatic annotation (unreviewed entries).

Sub-pathway: pyruvate from L-alanine
Step 1 of 1: alanine transaminase (EC 2.6.1.2). Genes: gpt (A0A6P6JRT7), LOC113046168 (A0A6P6JT56), LOC113051690 (A0A6P6KJY5), LOC113056278 (A0A6P6L4U4), gptl (A0A6P6ML74), LOC113106179 (A0A6P6PS66), LOC113114441 (A0A6P6QUL8)
  L-alanine + 2-oxoglutarate = pyruvate + L-glutamate [RHEA:19453]

Pathway: L-alanine degradation via transaminase pathway (amino-acid degradation) in Carassius auratus.
